(R)-pantothenate biosynthesis in Corynebacterium cystitidis DSM 20524

Class: Cofactor biosynthesis. Proteins placed by automatic annotation (unreviewed entries).

Sub-pathway: (R)-pantoate from 3-methyl-2-oxobutanoate
Step 2 of 2: 2-dehydropantoate 2-reductase (EC 1.1.1.169). Genes: SAMN05661109_00914 (A0A1H9RU35)
  (R)-pantoate + NADP(+) = 2-dehydropantoate + NADPH + H(+) [RHEA:16233]

Sub-pathway: (R)-pantothenate from (R)-pantoate and beta-alanine
Step 1 of 1: pantoate--beta-alanine ligase (AMP-forming) (EC 6.3.2.1). Genes: SAMN05661109_02113 (A0A1H9V748)
  (R)-pantoate + beta-alanine + ATP = (R)-pantothenate + AMP + diphosphate + H(+) [RHEA:10912]
